A KEGG organism pathway
Organism: Comamonas antarctica (Prokaryotes > Bacteria > Betaproteobacteria > Comamonas)
Genes are placed on KEGG's reference pathway by orthology. The organism may not use every step.

Reactions:
- L-Methionine => S-Adenosyl-L-methionine. Orthophosphate + Diphosphate + S-Adenosyl-L-methionine <=> ATP + L-Methionine + H2O (R00177, EC 2.5.1.6). Catalysed by S-adenosylmethionine synthetase: HUK68_16120.
- 3-Dehydroshikimate => 3,5-Dehydroshikimate. 3-Dehydroshikimate + NADP+ <=> 3,5-Dehydroshikimate + NADPH + H+ (R12885, EC 1.1.1.25). Catalysed by shikimate dehydrogenase: aroE (HUK68_02370).

Name of this pathway: Biosynthesis of various plant secondary metabolites - Comamonas antarctica
KEGG pathway aant00999
Class: Metabolism > Biosynthesis of other secondary metabolites
